One subsystem of EMBL GEMs Pseudomonas azotifigens DSM 17556, a genome-scale metabolic model of Pseudomonas azotifigens DSM 17556: 3 reactions and 4 genes.
The model file names no subsystems; reactions are grouped by the subsystem or pathway that their identifiers have in BiGG, VMH, KEGG or MetaCyc, so a group may be only a fragment of its pathway.

1. HPA permease
   H+ [periplasm] + 3 Hydroxyphenylacetic acid [periplasm] → H+ [cytosol] + 3 Hydroxyphenylacetic acid [cytosol]
   Genes: WP_028238584.1 or WP_028240224.1

2. HPA monooxygenase, EC 1.14.14.9
   H+ + Nicotinamide adenine dinucleotide - reduced + O2 + 3 Hydroxyphenylacetic acid → H2O + Nicotinamide adenine dinucleotide + 3-4-Dihydroxyphenylacetate  (cytosol)

3. Phenylacetic acid transport via outer membrane porin
   Phenylacetic acid [extracellular space] ⇌ Phenylacetic acid [periplasm]
   Genes: WP_028239305.1 or WP_028240079.1

Subsystem: Aromatic Acid Breakdown